Protein biosynthesis > aminoacyl-tRNA synthetase activities > phenylalanine-tRNA ligase heterodimer > subunit alpha
Chenopodium quinoa, MapMan bin assignment (MapMan store resource 546)

Identifier: 17.2.16.1
Parent bin: Protein biosynthesis > aminoacyl-tRNA synthetase activities > phenylalanine-tRNA ligase heterodimer

Genes assigned to this bin (3):
- aur62003165-ra
- aur62034190-ra
- aur62034498-ra
